Organism: Vanilla planifolia
Source: MapMan bin assignment (PLAZA 5.0)

Genes assigned to this bin (1):
- HPP92_013333

MapMan bin: RNA biosynthesis > RNA polymerase II-dependent transcription > transcription initiation > TFIIh basal transcription factor complex > core module > component TFB4
Identifier: 15.3.3.5.1.6
Parent bin: RNA biosynthesis > RNA polymerase II-dependent transcription > transcription initiation > TFIIh basal transcription factor complex > core module
